Organism: Calamus simplicifolius
Source: MapMan bin assignment (PLAZA 5.0)

Genes assigned to this bin (4):
CALSI_Maker00011795, CALSI_Maker00048900, CALSI_Maker00024815, CALSI_Maker00015212

MapMan bin: Vesicle trafficking > post-Golgi trafficking > target membrane fusion > membrane fusion complexes > Qbc-type SNARE components > SNAP25-group component
Identifier: 22.3.5.1.3.1
Parent bin: Vesicle trafficking > post-Golgi trafficking > target membrane fusion > membrane fusion complexes > Qbc-type SNARE components
